UDP-alpha-D-glucuronate biosynthesis in Nocardioides exalbidus

Class: Nucleotide-sugar biosynthesis. Proteins placed by automatic annotation (unreviewed entries).

Sub-pathway: UDP-alpha-D-glucuronate from UDP-alpha-D-glucose
Step 1 of 1: UDP-glucose 6-dehydrogenase (EC 1.1.1.22). Genes: SAMN04489844_1690 (A0A1H4PTB4)
  UDP-alpha-D-glucose + 2 NAD(+) + H2O = UDP-alpha-D-glucuronate + 2 NADH + 3 H(+) [RHEA:23596]
